Clusters of the STRING functional association network
Organism: Calidris pugnax

U2-type spliceosomal complex: PRPF8 (pre-mRNA processing factor 8); CWC15 (CWC15 spliceosome associated protein homolog); RBM22 (RNA binding motif protein 22); WDR25 (WD repeat domain 25); SNRPF (Small nuclear ribonucleoprotein polypeptide F); EIF4A3 (Eukaryotic translation initiation factor 4A3); SF3A1 (Splicing factor 3a subunit 1); AQR (Aquarius intron-binding spliceosomal factor); SF3B6 (Splicing factor 3b subunit 6); ENSCPUP00000006331 (annotation not available); SRRM3 (Serine/arginine repetitive matrix 3); CRNKL1 (Crooked neck pre-mRNA splicing factor 1); PRPF19 (pre-mRNA processing factor 19); CWC22 (CWC22 spliceosome associated protein homolog); YJU2 (YJU2 splicing factor homolog); SF3B4 (Splicing factor 3b subunit 4); SF3A2 (Splicing factor 3a subunit 2); ENSCPUP00000010483 (annotation not available); RBMX2 (RNA binding motif protein X-linked 2); SF3B1 (Splicing factor 3b subunit 1); PLRG1 (Pleiotropic regulator 1); SNRPD3 (Small nuclear ribonucleoprotein D3 polypeptide); CDC5L (Cell division cycle 5 like); BUD31 (BUD31 homolog); SF3B3 (Splicing factor 3b subunit 3); EFTUD2 (Elongation factor Tu GTP binding domain containing 2); DHX38 (DEAH-box helicase 38); LOC106898898 (pre-mRNA-splicing factor ISY1 homolog); SF3B5 (Splicing factor 3b subunit 5); LOC106896487 (RING finger protein 113A-like); CWC25 (CWC25 spliceosome associated protein homolog); DHX8 (DEAH-box helicase 8); CWC27 (CWC27 spliceosome associated cyclophilin); PHF5A (PHD finger protein 5A); ENSCPUP00000023645 (annotation not available); ENSCPUP00000023951 (annotation not available); SYF2 (SYF2 pre-mRNA splicing factor); SNRPA1 (Small nuclear ribonucleoprotein polypeptide A); BUD13 (BUD13 homolog); SNRPB2 (Small nuclear ribonucleoprotein polypeptide B2); SNIP1 (Smad nuclear interacting protein 1); SF3A3 (Splicing factor 3a subunit 3); SNW1 (SNW domain containing 1)
U2 snRNP, and U2-type precatalytic spliceosome: SNRPF (Small nuclear ribonucleoprotein polypeptide F); SF3A1 (Splicing factor 3a subunit 1); SF3B6 (Splicing factor 3b subunit 6); ENSCPUP00000006331 (annotation not available); SF3B4 (Splicing factor 3b subunit 4); SF3A2 (Splicing factor 3a subunit 2); RBMX2 (RNA binding motif protein X-linked 2); SNRPD3 (Small nuclear ribonucleoprotein D3 polypeptide); BUD31 (BUD31 homolog); SF3B3 (Splicing factor 3b subunit 3); SF3B5 (Splicing factor 3b subunit 5); LOC106896487 (RING finger protein 113A-like); CWC27 (CWC27 spliceosome associated cyclophilin); PHF5A (PHD finger protein 5A); ENSCPUP00000023645 (annotation not available); ENSCPUP00000023951 (annotation not available); SNRPA1 (Small nuclear ribonucleoprotein polypeptide A); BUD13 (BUD13 homolog); SNRPB2 (Small nuclear ribonucleoprotein polypeptide B2); SNIP1 (Smad nuclear interacting protein 1); SF3A3 (Splicing factor 3a subunit 3)
U2 snRNP, and Splicing factor binding: SNRPF (Small nuclear ribonucleoprotein polypeptide F); SF3A1 (Splicing factor 3a subunit 1); SF3B6 (Splicing factor 3b subunit 6); SF3B4 (Splicing factor 3b subunit 4); SF3A2 (Splicing factor 3a subunit 2); SNRPD3 (Small nuclear ribonucleoprotein D3 polypeptide); BUD31 (BUD31 homolog); SF3B3 (Splicing factor 3b subunit 3); SF3B5 (Splicing factor 3b subunit 5); PHF5A (PHD finger protein 5A); ENSCPUP00000023645 (annotation not available); ENSCPUP00000023951 (annotation not available); SNRPA1 (Small nuclear ribonucleoprotein polypeptide A); SNRPB2 (Small nuclear ribonucleoprotein polypeptide B2); SF3A3 (Splicing factor 3a subunit 3)
U4 snRNP: SNRPF (Small nuclear ribonucleoprotein polypeptide F); SNRPD3 (Small nuclear ribonucleoprotein D3 polypeptide); ENSCPUP00000023645 (annotation not available); ENSCPUP00000023951 (annotation not available); SNRPB2 (Small nuclear ribonucleoprotein polypeptide B2)
U2-type prespliceosome assembly, and Splicing factor binding: SF3A1 (Splicing factor 3a subunit 1); SF3B4 (Splicing factor 3b subunit 4); SF3A2 (Splicing factor 3a subunit 2); SNRPA1 (Small nuclear ribonucleoprotein polypeptide A); SF3A3 (Splicing factor 3a subunit 3)
Peptidyl-glycine modification, and Precatalytic spliceosome: RBMX2 (RNA binding motif protein X-linked 2); LOC106896487 (RING finger protein 113A-like); CWC27 (CWC27 spliceosome associated cyclophilin); BUD13 (BUD13 homolog); SNIP1 (Smad nuclear interacting protein 1)
U2-type catalytic step 2 spliceosome, and Catalytic step 1 spliceosome: PRPF8 (pre-mRNA processing factor 8); CWC15 (CWC15 spliceosome associated protein homolog); RBM22 (RNA binding motif protein 22); WDR25 (WD repeat domain 25); EIF4A3 (Eukaryotic translation initiation factor 4A3); AQR (Aquarius intron-binding spliceosomal factor); SRRM3 (Serine/arginine repetitive matrix 3); CRNKL1 (Crooked neck pre-mRNA splicing factor 1); PRPF19 (pre-mRNA processing factor 19); CWC22 (CWC22 spliceosome associated protein homolog); YJU2 (YJU2 splicing factor homolog); SF3B1 (Splicing factor 3b subunit 1); PLRG1 (Pleiotropic regulator 1); CDC5L (Cell division cycle 5 like); EFTUD2 (Elongation factor Tu GTP binding domain containing 2); DHX38 (DEAH-box helicase 38); LOC106898898 (pre-mRNA-splicing factor ISY1 homolog); CWC25 (CWC25 spliceosome associated protein homolog); DHX8 (DEAH-box helicase 8); SYF2 (SYF2 pre-mRNA splicing factor); SNW1 (SNW domain containing 1)
Prp19 complex, and U5 snRNA binding: PRPF8 (pre-mRNA processing factor 8); CWC15 (CWC15 spliceosome associated protein homolog); RBM22 (RNA binding motif protein 22); AQR (Aquarius intron-binding spliceosomal factor); SRRM3 (Serine/arginine repetitive matrix 3); CRNKL1 (Crooked neck pre-mRNA splicing factor 1); PRPF19 (pre-mRNA processing factor 19); SF3B1 (Splicing factor 3b subunit 1); PLRG1 (Pleiotropic regulator 1); CDC5L (Cell division cycle 5 like); EFTUD2 (Elongation factor Tu GTP binding domain containing 2); LOC106898898 (pre-mRNA-splicing factor ISY1 homolog); SYF2 (SYF2 pre-mRNA splicing factor); SNW1 (SNW domain containing 1)
Prp19 complex, and Regulation of vitamin D receptor signaling pathway: CWC15 (CWC15 spliceosome associated protein homolog); CRNKL1 (Crooked neck pre-mRNA splicing factor 1); SF3B1 (Splicing factor 3b subunit 1); PLRG1 (Pleiotropic regulator 1); CDC5L (Cell division cycle 5 like); SNW1 (SNW domain containing 1)
Prp19 complex, and U5 snRNA binding: PRPF8 (pre-mRNA processing factor 8); AQR (Aquarius intron-binding spliceosomal factor); PRPF19 (pre-mRNA processing factor 19); LOC106898898 (pre-mRNA-splicing factor ISY1 homolog); SYF2 (SYF2 pre-mRNA splicing factor)
Catalytic step 1 spliceosome, and Oligonucleotide/oligosaccharide-binding (OB)-fold: WDR25 (WD repeat domain 25); EIF4A3 (Eukaryotic translation initiation factor 4A3); CWC22 (CWC22 spliceosome associated protein homolog); YJU2 (YJU2 splicing factor homolog); DHX38 (DEAH-box helicase 38); CWC25 (CWC25 spliceosome associated protein homolog)
U2-type post-mRNA release spliceosomal complex, and Protein similar to CwfJ C-terminus 1: CWF19L2 (CWF19 like cell cycle control factor 2); CDC40 (Cell division cycle 40); TFIP11 (Tuftelin interacting protein 11); CCDC12 (Coiled-coil domain containing 12); DHX15 (DEAH-box helicase 15)
U4/U6 x U5 tri-snRNP complex, and U2-type precatalytic spliceosome: DDX23 (DEAD-box helicase 23); SMU1 (SMU1 DNA replication regulator and spliceosomal factor); ENSCPUP00000002455 (annotation not available); ENSCPUP00000002780 (annotation not available); SART3 (Spliceosome associated factor 3, U4/U6 recycling protein); TXNL4B (Thioredoxin like 4B); TXNL4A (Thioredoxin like 4A); SNRPB (Small nuclear ribonucleoprotein-associated protein B); SNRNP40 (Small nuclear ribonucleoprotein U5 subunit 40); PRPF6 (pre-mRNA processing factor 6); LSM8 (LSM8 homolog, U6 small nuclear RNA associated); MFAP1 (Microfibril associated protein 1); ZMAT2 (Zinc finger matrin-type 2); IK (IK cytokine); USP39 (Ubiquitin specific peptidase 39); SNRNP27 (Small nuclear ribonucleoprotein U4/U6.U5 subunit 27); PRPF38A (pre-mRNA processing factor 38A); WBP4 (WW domain binding protein 4); DAW1 (Dynein assembly factor with WD repeats 1); PRPF3 (pre-mRNA processing factor 3); ENSCPUP00000018935 (annotation not available); WDR53 (WD repeat domain 53); LSM4 (LSM4 homolog, U6 small nuclear RNA and mRNA degradation associated); SNRNP200 (Small nuclear ribonucleoprotein U5 subunit 200); LSM5 (LSM5 homolog, U6 small nuclear RNA and mRNA degradation associated); USP50 (Ubiquitin specific peptidase 50); PRPF4 (pre-mRNA processing factor 4); LSM3 (LSM3 homolog, U6 small nuclear RNA and mRNA degradation associated); PPIH (Peptidylprolyl isomerase H)
U4/U6 x U5 tri-snRNP complex, and U4/U6 snRNP: DDX23 (DEAD-box helicase 23); ENSCPUP00000002455 (annotation not available); ENSCPUP00000002780 (annotation not available); SART3 (Spliceosome associated factor 3, U4/U6 recycling protein); TXNL4A (Thioredoxin like 4A); SNRPB (Small nuclear ribonucleoprotein-associated protein B); SNRNP40 (Small nuclear ribonucleoprotein U5 subunit 40); PRPF6 (pre-mRNA processing factor 6); LSM8 (LSM8 homolog, U6 small nuclear RNA associated); USP39 (Ubiquitin specific peptidase 39); SNRNP27 (Small nuclear ribonucleoprotein U4/U6.U5 subunit 27); PRPF3 (pre-mRNA processing factor 3); ENSCPUP00000018935 (annotation not available); LSM4 (LSM4 homolog, U6 small nuclear RNA and mRNA degradation associated); SNRNP200 (Small nuclear ribonucleoprotein U5 subunit 200); LSM5 (LSM5 homolog, U6 small nuclear RNA and mRNA degradation associated); PRPF4 (pre-mRNA processing factor 4); LSM3 (LSM3 homolog, U6 small nuclear RNA and mRNA degradation associated); PPIH (Peptidylprolyl isomerase H)
U4/U6 x U5 tri-snRNP complex: DDX23 (DEAD-box helicase 23); ENSCPUP00000002455 (annotation not available); TXNL4A (Thioredoxin like 4A); SNRPB (Small nuclear ribonucleoprotein-associated protein B); SNRNP40 (Small nuclear ribonucleoprotein U5 subunit 40); PRPF6 (pre-mRNA processing factor 6); LSM8 (LSM8 homolog, U6 small nuclear RNA associated); USP39 (Ubiquitin specific peptidase 39); PRPF3 (pre-mRNA processing factor 3); SNRNP200 (Small nuclear ribonucleoprotein U5 subunit 200)
U5 snRNP: DDX23 (DEAD-box helicase 23); TXNL4A (Thioredoxin like 4A); SNRNP40 (Small nuclear ribonucleoprotein U5 subunit 40); PRPF6 (pre-mRNA processing factor 6); SNRNP200 (Small nuclear ribonucleoprotein U5 subunit 200)
U6 snRNA binding, and Lsm1-7-Pat1 complex: SART3 (Spliceosome associated factor 3, U4/U6 recycling protein); LSM4 (LSM4 homolog, U6 small nuclear RNA and mRNA degradation associated); LSM5 (LSM5 homolog, U6 small nuclear RNA and mRNA degradation associated); PRPF4 (pre-mRNA processing factor 4); LSM3 (LSM3 homolog, U6 small nuclear RNA and mRNA degradation associated); PPIH (Peptidylprolyl isomerase H)
Mixed, incl. PRP38 family, and Microfibril: SMU1 (SMU1 DNA replication regulator and spliceosomal factor); MFAP1 (Microfibril associated protein 1); ZMAT2 (Zinc finger matrin-type 2); IK (IK cytokine); PRPF38A (pre-mRNA processing factor 38A)
Mixed, incl. Oligonucleotide/oligosaccharide-binding (OB)-fold, and Cyclophilin type peptidyl-prolyl cis-trans isomerase/CLD: DHX30 (DExH-box helicase 30); DDX59 (Probable ATP-dependent RNA helicase DDX59); NKAP (NFKB activating protein); PRKRIP1 (PRKR interacting protein 1); WDR70 (WD repeat domain 70); PARPBP (PARP1 binding protein); PPIL3 (Peptidylprolyl isomerase like 3); C9orf78 (Chromosome unknown open reading frame, human C9orf78); DDX3X (DEAD-box helicase 3 X-linked); CACTIN (Cactin, spliceosome C complex subunit); PPWD1 (Peptidylprolyl isomerase domain and WD repeat containing 1); GPR149 (G protein-coupled receptor 149); DHX36 (DEAH-box helicase 36); SDE2 (SDE2 telomere maintenance homolog); DHX34 (DExH-box helicase 34); FAM32A (Family with sequence similarity 32 member A)
Mixed, incl. Cactus-binding C-terminus of cactin protein, and Mitotic G1 DNA damage checkpoint signaling: NKAP (NFKB activating protein); PRKRIP1 (PRKR interacting protein 1); CACTIN (Cactin, spliceosome C complex subunit); SDE2 (SDE2 telomere maintenance homolog); FAM32A (Family with sequence similarity 32 member A)
Mixed, incl. HIT zinc finger, and Regulation of DNA double-strand break processing: DDX59 (Probable ATP-dependent RNA helicase DDX59); WDR70 (WD repeat domain 70); PARPBP (PARP1 binding protein); PPIL3 (Peptidylprolyl isomerase like 3); PPWD1 (Peptidylprolyl isomerase domain and WD repeat containing 1)
Mixed, incl. U12-type spliceosomal complex, and Prespliceosome: RBFOX3 (RNA binding fox-1 homolog 3); ZC2HC1C (Zinc finger C2HC-type containing 1C); TCERG1L (Transcription elongation regulator 1 like); LOC106901339 (Putative RNA-binding protein Luc7-like 2); LOC106902774 (pre-mRNA-processing factor 39-like); NCBP1 (Nuclear cap binding protein subunit 1); ENSCPUP00000002136 (annotation not available); ENSCPUP00000002916 (annotation not available); GPATCH11 (G-patch domain containing 11); ZMAT5 (Zinc finger matrin-type 5); DDX46 (DEAD-box helicase 46); ENSCPUP00000005744 (annotation not available); RNPC3 (RNA binding region (RNP1, RRM) containing 3); LOC106886004 (poly(rC)-binding protein 3-like); ZRSR2 (Zinc finger CCCH-type, RNA binding motif and serine/arginine rich 2); SNRNP35 (Small nuclear ribonucleoprotein U11/U12 subunit 35); RBM25 (RNA binding motif protein 25); ZCRB1 (Zinc finger CCHC-type and RNA binding motif containing 1); ENSCPUP00000011486 (annotation not available); U2AF1 (U2 small nuclear RNA auxiliary factor 1); ENSCPUP00000018648 (annotation not available); LOC106900891 (Nuclear cap-binding protein subunit 2); ENSCPUP00000021778 (annotation not available); SNRNP48 (Small nuclear ribonucleoprotein U11/U12 subunit 48); SNRNP25 (Small nuclear ribonucleoprotein U11/U12 subunit 25); LUC7L (LUC7 like); PRPF39 (pre-mRNA processing factor 39); SNRPC (Small nuclear ribonucleoprotein polypeptide C); WAC (WW domain containing adaptor with coiled-coil); TIAL1 (TIA1 cytotoxic granule associated RNA binding protein like 1); TRNAU1AP (tRNA selenocysteine 1 associated protein 1)
Mixed, incl. U12-type spliceosomal complex, and Prespliceosome: ZC2HC1C (Zinc finger C2HC-type containing 1C); TCERG1L (Transcription elongation regulator 1 like); LOC106901339 (Putative RNA-binding protein Luc7-like 2); LOC106902774 (pre-mRNA-processing factor 39-like); NCBP1 (Nuclear cap binding protein subunit 1); ENSCPUP00000002136 (annotation not available); ENSCPUP00000002916 (annotation not available); ZMAT5 (Zinc finger matrin-type 5); DDX46 (DEAD-box helicase 46); ENSCPUP00000005744 (annotation not available); RNPC3 (RNA binding region (RNP1, RRM) containing 3); ZRSR2 (Zinc finger CCCH-type, RNA binding motif and serine/arginine rich 2); SNRNP35 (Small nuclear ribonucleoprotein U11/U12 subunit 35); RBM25 (RNA binding motif protein 25); ZCRB1 (Zinc finger CCHC-type and RNA binding motif containing 1); U2AF1 (U2 small nuclear RNA auxiliary factor 1); ENSCPUP00000018648 (annotation not available); LOC106900891 (Nuclear cap-binding protein subunit 2); ENSCPUP00000021778 (annotation not available); SNRNP48 (Small nuclear ribonucleoprotein U11/U12 subunit 48); SNRNP25 (Small nuclear ribonucleoprotein U11/U12 subunit 25); LUC7L (LUC7 like); PRPF39 (pre-mRNA processing factor 39); SNRPC (Small nuclear ribonucleoprotein polypeptide C); WAC (WW domain containing adaptor with coiled-coil); TRNAU1AP (tRNA selenocysteine 1 associated protein 1)
Mixed, incl. Prespliceosome, and U2AF complex: ZC2HC1C (Zinc finger C2HC-type containing 1C); LOC106901339 (Putative RNA-binding protein Luc7-like 2); LOC106902774 (pre-mRNA-processing factor 39-like); NCBP1 (Nuclear cap binding protein subunit 1); ENSCPUP00000002136 (annotation not available); ENSCPUP00000002916 (annotation not available); DDX46 (DEAD-box helicase 46); ENSCPUP00000005744 (annotation not available); SNRNP35 (Small nuclear ribonucleoprotein U11/U12 subunit 35); RBM25 (RNA binding motif protein 25); U2AF1 (U2 small nuclear RNA auxiliary factor 1); LOC106900891 (Nuclear cap-binding protein subunit 2); LUC7L (LUC7 like); PRPF39 (pre-mRNA processing factor 39); SNRPC (Small nuclear ribonucleoprotein polypeptide C); WAC (WW domain containing adaptor with coiled-coil); TRNAU1AP (tRNA selenocysteine 1 associated protein 1)
Mixed, incl. U2AF complex, and Nuclear cap binding complex: NCBP1 (Nuclear cap binding protein subunit 1); ENSCPUP00000002916 (annotation not available); DDX46 (DEAD-box helicase 46); ENSCPUP00000005744 (annotation not available); SNRNP35 (Small nuclear ribonucleoprotein U11/U12 subunit 35); RBM25 (RNA binding motif protein 25); U2AF1 (U2 small nuclear RNA auxiliary factor 1); LOC106900891 (Nuclear cap-binding protein subunit 2); LUC7L (LUC7 like); PRPF39 (pre-mRNA processing factor 39); SNRPC (Small nuclear ribonucleoprotein polypeptide C); TRNAU1AP (tRNA selenocysteine 1 associated protein 1)
Mixed, incl. LUC7 N_terminus, and U1 snRNA binding: SNRNP35 (Small nuclear ribonucleoprotein U11/U12 subunit 35); RBM25 (RNA binding motif protein 25); LUC7L (LUC7 like); SNRPC (Small nuclear ribonucleoprotein polypeptide C); TRNAU1AP (tRNA selenocysteine 1 associated protein 1)
Parasite infection, and Wiskott Aldrich syndrome homology region 2: ENSCPUP00000000762 (annotation not available); ENSCPUP00000000765 (annotation not available); ENSCPUP00000006850 (annotation not available); ENSCPUP00000006852 (annotation not available); WIPF3 (WAS/WASL interacting protein family member 3); WASL (WASP like actin nucleation promoting factor)
U12-type spliceosomal complex: ZMAT5 (Zinc finger matrin-type 5); RNPC3 (RNA binding region (RNP1, RRM) containing 3); ZRSR2 (Zinc finger CCCH-type, RNA binding motif and serine/arginine rich 2); ZCRB1 (Zinc finger CCHC-type and RNA binding motif containing 1); SNRNP48 (Small nuclear ribonucleoprotein U11/U12 subunit 48)
Mixed, incl. Keratan sulfate degradation, and Transforming growth factor beta activation: KERA (Keratocan); LRRC39 (Leucine rich repeat containing 39); LRRC10B (Leucine rich repeat containing 10B); ENSCPUP00000011160 (annotation not available); OGN (Osteoglycin); OMD (Osteomodulin); ASPN (Asporin); FMOD (Fibromodulin); NRROS (Negative regulator of reactive oxygen species); LRRC20 (Leucine rich repeat containing 20); PRELP (Proline and arginine rich end leucine rich repeat protein); LRR1 (Leucine rich repeat protein 1)
Keratan sulfate degradation, and Leucine-rich repeats, typical (most populated) subfamily: KERA (Keratocan); OGN (Osteoglycin); ASPN (Asporin); FMOD (Fibromodulin); PRELP (Proline and arginine rich end leucine rich repeat protein); LRR1 (Leucine rich repeat protein 1)
Mixed, incl. Transforming growth factor beta activation, and Leucine rich repeat: LRRC39 (Leucine rich repeat containing 39); LRRC10B (Leucine rich repeat containing 10B); ENSCPUP00000011160 (annotation not available); NRROS (Negative regulator of reactive oxygen species); LRRC20 (Leucine rich repeat containing 20)
Mixed, incl. Glycine rich nucleic binding domain, and DEx/H-box helicases activate type I IFN and inflammatory cytokines production: LOC106899573 (Claw keratin-like); LOC106899581 (Claw keratin-like); LOC106899571 (Claw keratin-like); GPATCH2L (G patch domain-containing protein 2-like); PRPF4B (pre-mRNA processing factor 4B); SMNDC1 (Survival motor neuron domain containing 1); RBM5 (RNA binding motif protein 5); U2SURP (U2 snRNP associated SURP domain containing); TCERG1 (Transcription elongation regulator 1); PINX1 (PIN2 (TERF1) interacting telomerase inhibitor 1); GPATCH8 (G-patch domain containing 8); RBM6 (RNA binding motif protein 6); RBM17 (RNA binding motif protein 17); AGGF1 (Angiogenic factor with G-patch and FHA domains 1); ZNF804A (Zinc finger protein 804A); SUGP1 (SURP and G-patch domain containing 1); SUGP2 (SURP and G-patch domain containing 2); PUF60 (poly(U) binding splicing factor 60); GPATCH2 (G-patch domain containing 2); LOC106899578 (Claw keratin-like); LOC106899572 (Claw keratin-like); LOC106899574 (Claw keratin-like); NOM1 (Nucleolar protein with MIF4G domain 1); CHERP (Calcium homeostasis endoplasmic reticulum protein)
Glycine rich nucleic binding domain, and DEx/H-box helicases activate type I IFN and inflammatory cytokines production: LOC106899573 (Claw keratin-like); LOC106899581 (Claw keratin-like); LOC106899571 (Claw keratin-like); GPATCH2L (G patch domain-containing protein 2-like); PRPF4B (pre-mRNA processing factor 4B); RBM5 (RNA binding motif protein 5); TCERG1 (Transcription elongation regulator 1); PINX1 (PIN2 (TERF1) interacting telomerase inhibitor 1); GPATCH8 (G-patch domain containing 8); RBM6 (RNA binding motif protein 6); AGGF1 (Angiogenic factor with G-patch and FHA domains 1); ZNF804A (Zinc finger protein 804A); SUGP1 (SURP and G-patch domain containing 1); SUGP2 (SURP and G-patch domain containing 2); GPATCH2 (G-patch domain containing 2); LOC106899578 (Claw keratin-like); LOC106899572 (Claw keratin-like); LOC106899574 (Claw keratin-like); NOM1 (Nucleolar protein with MIF4G domain 1)
Glycine rich nucleic binding domain, and DEx/H-box helicases activate type I IFN and inflammatory cytokines production: LOC106899581 (Claw keratin-like); LOC106899571 (Claw keratin-like); PRPF4B (pre-mRNA processing factor 4B); RBM5 (RNA binding motif protein 5); TCERG1 (Transcription elongation regulator 1); GPATCH8 (G-patch domain containing 8); RBM6 (RNA binding motif protein 6); AGGF1 (Angiogenic factor with G-patch and FHA domains 1); SUGP1 (SURP and G-patch domain containing 1); SUGP2 (SURP and G-patch domain containing 2); LOC106899572 (Claw keratin-like); LOC106899574 (Claw keratin-like)
Glycine rich nucleic binding domain, and Contains two conserved F residues: PRPF4B (pre-mRNA processing factor 4B); RBM5 (RNA binding motif protein 5); TCERG1 (Transcription elongation regulator 1); RBM6 (RNA binding motif protein 6); SUGP1 (SURP and G-patch domain containing 1); LOC106899574 (Claw keratin-like)
Mixed, incl. Telomerase inhibitor activity, and Domain in DAP-5, eIF4G, MA-3 and other proteins.: GPATCH2L (G patch domain-containing protein 2-like); PINX1 (PIN2 (TERF1) interacting telomerase inhibitor 1); GPATCH2 (G-patch domain containing 2); LOC106899578 (Claw keratin-like); NOM1 (Nucleolar protein with MIF4G domain 1)
Suppressor-of-White-APricot splicing regulator, and Alternative mRNA splicing, via spliceosome: SMNDC1 (Survival motor neuron domain containing 1); U2SURP (U2 snRNP associated SURP domain containing); RBM17 (RNA binding motif protein 17); PUF60 (poly(U) binding splicing factor 60); CHERP (Calcium homeostasis endoplasmic reticulum protein)
Mixed, incl. Otolith morphogenesis, and TLR4 regulator and MIR-interacting MSAP: ISLR (Immunoglobulin superfamily containing leucine rich repeat); CNPY3 (Canopy FGF signaling regulator 3); LRIG3 (Leucine rich repeats and immunoglobulin like domains 3); LRIG2 (Leucine rich repeats and immunoglobulin like domains 2); OLFM4 (Olfactomedin 4); LRRC40 (Leucine rich repeat containing 40); LRIG1 (Leucine rich repeats and immunoglobulin like domains 1)
Mixed, incl. Virion, and Negative regulation of mRNA metabolic process: GRSF1 (G-rich RNA sequence binding factor 1); EWSR1 (EWS RNA binding protein 1); ENSCPUP00000002921 (annotation not available); LOC106900326 (Ribonucleoprotein PTB-binding 1-like); HNRNPLL (Heterogeneous nuclear ribonucleoprotein L like); ENSCPUP00000003969 (annotation not available); ENSCPUP00000003974 (annotation not available); ENSCPUP00000003978 (annotation not available); PCBP2 (poly(rC) binding protein 2); HNRNPH1 (Heterogeneous nuclear ribonucleoprotein H1); HNRNPAB (Heterogeneous nuclear ribonucleoprotein A/B); HNRNPA0 (Heterogeneous nuclear ribonucleoprotein A0); HNRNPU (Heterogeneous nuclear ribonucleoprotein U); SRSF2 (Serine and arginine rich splicing factor 2); PCBP4 (poly(rC) binding protein 4); TAF15 (TATA-box binding protein associated factor 15); HNRNPA3 (Heterogeneous nuclear ribonucleoprotein A3); HNRNPM (Heterogeneous nuclear ribonucleoprotein M); CIRBP (Cold inducible RNA binding protein); RBMX (RNA binding motif protein X-linked); PTBP1 (Polypyrimidine tract binding protein 1); LOC106887971 (Serine/arginine-rich splicing factor 5-like); SRSF5 (Serine and arginine rich splicing factor 5); SRSF3 (Serine and arginine rich splicing factor 3); SRSF6 (Serine and arginine rich splicing factor 6); LIN28B (Lin-28 homolog B); SYNCRIP (Synaptotagmin binding cytoplasmic RNA interacting protein); RALY (RALY heterogeneous nuclear ribonucleoprotein); IGF2BP2 (Insulin like growth factor 2 mRNA binding protein 2); ENSCPUP00000014913 (annotation not available); HNRNPA2B1 (Heterogeneous nuclear ribonucleoprotein A2/B1); TRA2A (Transformer 2 alpha homolog); IGF2BP3 (Insulin like growth factor 2 mRNA binding protein 3); HNRNPH3 (Heterogeneous nuclear ribonucleoprotein H3); SRSF1 (Serine and arginine rich splicing factor 1); HNRNPDL (Heterogeneous nuclear ribonucleoprotein D like); HNRNPD (Heterogeneous nuclear ribonucleoprotein D); FUS (RNA-binding protein FUS-like); PTBP3 (Polypyrimidine tract binding protein 3); SRPK2 (SRSF protein kinase 2); HNRNPR (Heterogeneous nuclear ribonucleoprotein R); SRSF4 (Serine and arginine rich splicing factor 4); PCBP3 (poly(rC) binding protein 3); HNRNPK (Heterogeneous nuclear ribonucleoprotein K); ZRANB2 (Zinc finger RANBP2-type containing 2); SRSF11 (Serine and arginine rich splicing factor 11); ENSCPUP00000022233 (annotation not available); RALYL (RALY RNA binding protein like); ENSCPUP00000023633 (annotation not available); SRSF10 (Serine and arginine rich splicing factor 10); ENSCPUP00000024150 (annotation not available); ENSCPUP00000024516 (annotation not available); TARDBP (TAR DNA binding protein); SRPK1 (SRSF protein kinase 1); ENSCPUP00000029625 (annotation not available); YBX1 (Y-box binding protein 1)
